One subsystem of AGORA2 Lactobacillus fermentum 28 3 CHN, a genome-scale metabolic model of Lactobacillus fermentum 28 3 CHN, version 2.01: 15 reactions and 25 genes.
Reactions are grouped by the subsystem they have in other AGORA2 strains.

reaction | equation | compartment | EC | gene rule | PMID
aspartate kinase, irreversible | L-aspartate + ATP -> 4-Phospho-L-aspartate + ADP | cytoplasm | - | 575599.3.271.peg | -
aspartate-semialdehyde dehydrogenase | L-Aspartate 4-semialdehyde + Nicotinamide adenine dinucleotide phosphate + hydrogenphosphate <-> 4-Phospho-L-aspartate + proton + Nicotinamide adenine dinucleotide phosphate - reduced | cytoplasm | 1.2.1.11 | 575599.3.264_2.peg | -
choline dehydrogenase | Choline + Nicotinamide adenine dinucleotide -> betaine aldehyde + proton + Nicotinamide adenine dinucleotide - reduced | cytoplasm | 1.1.1.-, 1.1.1.1 | FA028_RS01770 or WP_003686111.1 or WP_003684784.1 or HMPREF0513_RS03550 or HMPREF0513_RS06260 or HMPREF0513_RS08805 or HMPREF0513_RS03830 or WP_031274846.1 | -
L-Serine hydro-lyase (adding homocysteine) | Hydrogen sulfide + L-serine -> L-cysteine + Water | cytoplasm | - | HMPREF0513_RS00200 | -
glycine cleavage complex | S-Aminomethyldihydrolipoylprotein + 5,6,7,8-Tetrahydrofolate -> Dihydrolipolprotein + 5,10-Methylenetetrahydrofolate + Ammonium | cytoplasm | 2.1.2.10 | HMPREF0513_RS09200 or WP_003686542.1 | -
Glycine Hydroxymethyltransferase, Reversible | L-serine + 5,6,7,8-Tetrahydrofolate <-> Glycine + Water + 5,10-Methylenetetrahydrofolate | cytoplasm | 2.1.2.1 | 575599.3.1313.peg | -
glycerate dehydrogenase | proton + 3-hydroxypyruvate + Nicotinamide adenine dinucleotide - reduced <-> D-glycerate + Nicotinamide adenine dinucleotide | cytoplasm | 1.1.1.29 | HMPREF0513_RS08750 or HMPREF0513_RS08750 or HMPREF0513_RS08750 | -
Glycerate dehydrogenase (NADP) | proton + 3-hydroxypyruvate + Nicotinamide adenine dinucleotide phosphate - reduced <-> D-glycerate + Nicotinamide adenine dinucleotide phosphate | cytoplasm | 1.1.1.79, 1.1.1.81 | HMPREF0513_RS08750 or HMPREF0513_RS08750 | -
homoserine dehydrogenase (NADH) | L-homoserine + Nicotinamide adenine dinucleotide <-> L-Aspartate 4-semialdehyde + proton + Nicotinamide adenine dinucleotide - reduced | cytoplasm | 1.1.1.3 | 575599.3.1049.peg or 575599.3.294.peg | -
homoserine dehydrogenase (NADPH) | L-homoserine + Nicotinamide adenine dinucleotide phosphate <-> L-Aspartate 4-semialdehyde + proton + Nicotinamide adenine dinucleotide phosphate - reduced | cytoplasm | 1.1.1.3 | 575599.3.1049.peg or 575599.3.294.peg | -
homoserine kinase | ATP + L-homoserine -> ADP + proton + O-phosphonato-L-homoserine(2-) | cytoplasm | 2.7.1.39 | 575599.3.1050_6.peg | -
Threonine Synthase | Water + O-phosphonato-L-homoserine(2-) -> hydrogenphosphate + L-threonine | cytoplasm | 4.2.3.1 | 575599.3.1048.peg | -
3-Phospho-D-glycerateNAD+ 2-oxidoreductase | 3-Phospho-D-glycerate + Nicotinamide adenine dinucleotide <-> 3-phosphonatooxypyruvate(3-) + proton + Nicotinamide adenine dinucleotide - reduced | cytoplasm | 1.1.1.95 | 575599.3.232.peg or 575599.3.26.peg or 575599.3.620.peg | -
Phosphoserine Transaminase | 3-phosphonatooxypyruvate(3-) + L-glutamate -> 2-Oxoglutarate + O-Phospho-L-serine | cytoplasm | 2.6.1.52 | 575599.3.27_2.peg | -
d_Serine deaminase | D-serine -> Ammonium + Pyruvate | cytoplasm | 4.3.1.18 | HMPREF0513_RS01460 or WP_003685168.1 | -

Genes: 575599.3.264_2.peg, 575599.3.271.peg, FA028_RS01770, WP_003686111.1, WP_003684784.1, HMPREF0513_RS03550, HMPREF0513_RS06260, HMPREF0513_RS08805, HMPREF0513_RS03830, WP_031274846.1, HMPREF0513_RS00200, HMPREF0513_RS09200, WP_003686542.1, 575599.3.1313.peg, HMPREF0513_RS08750, 575599.3.1049.peg, 575599.3.294.peg, 575599.3.1050_6.peg, 575599.3.232.peg, 575599.3.26.peg, 575599.3.620.peg, 575599.3.27_2.peg, HMPREF0513_RS01460, WP_003685168.1, 575599.3.1048.peg

Subsystem: Glycine, serine, alanine, and threonine metabolism